A KEGG organism pathway
Organism: Blautia wexlerae (Prokaryotes > Bacteria > Clostridia > Blautia)
The steps and any description are KEGG's general ones. This genome's genes are matched to them by orthology.

## Reaction sequence 1
1. Pantothenate => D-4'-Phosphopantothenate. ATP + Pantothenate <=> ADP + D-4'-Phosphopantothenate (R03018, EC 2.7.1.33). Catalysed by type III pantothenate kinase: NQ550_07270.
2. D-4'-Phosphopantothenate => (R)-4'-Phosphopantothenoyl-L-cysteine. CTP + D-4'-Phosphopantothenate + L-Cysteine <=> CMP + Diphosphate + (R)-4'-Phosphopantothenoyl-L-cysteine (R04231, EC 6.3.2.5). Catalysed by phosphopantothenoylcysteine decarboxylase / phosphopantothenate---cysteine ligase: coaBC (NQ550_07265).
3. (R)-4'-Phosphopantothenoyl-L-cysteine => Pantetheine 4'-phosphate. (R)-4'-Phosphopantothenoyl-L-cysteine <=> Pantetheine 4'-phosphate + CO2 (R03269, EC 4.1.1.36). Catalysed by phosphopantothenoylcysteine decarboxylase / phosphopantothenate---cysteine ligase: coaBC.
4. Pantetheine 4'-phosphate <=> Dephospho-CoA. ATP + Pantetheine 4'-phosphate <=> Diphosphate + Dephospho-CoA (R03035, EC 2.7.7.3). Catalysed by pantetheine-phosphate adenylyltransferase: coaD (NQ550_09105).
5. Dephospho-CoA => CoA. ATP + Dephospho-CoA <=> ADP + CoA (R00130, EC 2.7.1.24). Catalysed by dephospho-CoA kinase: coaE (NQ550_07485).

## Reaction sequence 2 (genes listed for only part of it)
1. L-Valine <=> 3-Methyl-2-oxobutanoic acid. L-Valine + 2-Oxoglutarate <=> 3-Methyl-2-oxobutanoic acid + L-Glutamate (R01214, EC 2.6.1.42). Catalysed by branched-chain amino acid aminotransferase: NQ550_04910.
2. 3-Methyl-2-oxobutanoic acid => 2-Dehydropantoate. Reaction R01226. No gene is listed for this step.
3. 2-Dehydropantoate <=> (R)-Pantoate. (R)-Pantoate + NADP+ <=> 2-Dehydropantoate + NADPH + H+ (R02472, EC 1.1.1.169). Catalysed by 2-dehydropantoate 2-reductase: NQ550_13930.
4. New starting compound: L-Aspartate => beta-Alanine. L-Aspartate <=> beta-Alanine + CO2 (R00489, EC 4.1.1.11). Catalysed by aspartate 1-decarboxylase: NQ550_08865.
5. (R)-Pantoate + beta-Alanine => Pantothenate. ATP + (R)-Pantoate + beta-Alanine <=> AMP + Diphosphate + Pantothenate (R02473, EC 6.3.2.1). Catalysed by pantoate--beta-alanine ligase: panC (NQ550_08870).

## Further reactions
3-Aminopropanal => beta-Alanine. 3-Aminopropanal + NAD+ + H2O <=> beta-Alanine + NADH + H+ (R00904, EC 1.2.1.3). Catalysed by aldehyde dehydrogenase (NAD+): NQ550_11375.
Pyruvate => (S)-2-Acetolactate. (S)-2-Acetolactate + CO2 <=> 2 Pyruvate (R00226, EC 2.2.1.6). Catalysed by acetolactate synthase I/II/III large subunit: ilvB (NQ550_11725), ilvB (NQ550_16200), NQ550_21125; acetolactate synthase I/III small subunit: ilvN (NQ550_07190), ilvN (NQ550_16205).
(S)-2-Acetolactate => (R)-2,3-Dihydroxy-3-methylbutanoate. (R)-2,3-Dihydroxy-3-methylbutanoate + NADP+ <=> (S)-2-Acetolactate + NADPH + H+ (R04439, EC 1.1.1.86). Catalysed by ketol-acid reductoisomerase: ilvC (NQ550_07195).
(R)-2,3-Dihydroxy-3-methylbutanoate => 3-Methyl-2-oxobutanoic acid. (R)-2,3-Dihydroxy-3-methylbutanoate <=> 3-Methyl-2-oxobutanoic acid + H2O (R04441, EC 4.2.1.9). Catalysed by dihydroxy-acid dehydratase: ilvD (NQ550_11730).
5,6-Dihydrouracil => 3-Ureidopropionate. 5,6-Dihydrouracil + H2O <=> 3-Ureidopropionate (R02269, EC 3.5.2.2). Catalysed by dihydropyrimidinase: hydA (NQ550_07225).
Pantetheine => Pantetheine 4'-phosphate. ATP + Pantetheine <=> ADP + Pantetheine 4'-phosphate (R02971, EC 2.7.1.33). Catalysed by type III pantothenate kinase: NQ550_07270.
N-((R)-Pantothenoyl)-L-cysteine => (R)-4'-Phosphopantothenoyl-L-cysteine. ATP + N-((R)-Pantothenoyl)-L-cysteine <=> ADP + (R)-4'-Phosphopantothenoyl-L-cysteine (R04391, EC 2.7.1.33). Catalysed by type III pantothenate kinase: NQ550_07270.

This pathway is Pantothenate and CoA biosynthesis - Blautia wexlerae.
KEGG pathway bwx00770
Class: Metabolism > Metabolism of cofactors and vitamins

## Modules complete in this genome
Valine/isoleucine biosynthesis, pyruvate => valine / 2-oxobutanoate => isoleucine (M00019)
Coenzyme A biosynthesis, pantothenate => CoA (M00120)
